Organism: Hibiscus syriacus. Proteins placed by automatic annotation (unreviewed entries).

Sub-pathway: alpha-D-mannose 1-phosphate from D-fructose 6-phosphate
Step 1 of 2: mannose-6-phosphate isomerase (EC 5.3.1.8). Genes: F3Y22_tig00117034pilonHSYRG00330 (A0A6A2WAN6), F3Y22_tig00116962pilonHSYRG00093 (A0A6A2XLS4), F3Y22_tig00110729pilonHSYRG00191 (A0A6A2ZVH8), F3Y22_tig00110332pilonHSYRG01325 (A0A6A3AX44), F3Y22_tig00109992pilonHSYRG00017 (A0A6A3BNX1), F3Y22_tig00014083pilonHSYRG00012 (A0A6A3C019)
  D-mannose 6-phosphate = D-fructose 6-phosphate [RHEA:12356]
Step 2 of 2: phosphomannomutase (EC 5.4.2.8). Genes: F3Y22_tig00116984pilonHSYRG00244 (A0A6A2WGM4), F3Y22_tig00110569pilonHSYRG00220 (A0A6A3A6G7), F3Y22_tig00110549pilonHSYRG00094 (A0A6A3AA68), F3Y22_tig00110467pilonHSYRG00245 (A0A6A3AHZ7), F3Y22_tig00110361pilonHSYRG00028 (A0A6A3ATK2), F3Y22_tig00110361pilonHSYRG00022 (A0A6A3AW38), F3Y22_tig00110361pilonHSYRG00027 (A0A6A3AYY1), F3Y22_tig00014370pilonHSYRG00117 (A0A6A3C4K4)
  alpha-D-mannose 1-phosphate = D-mannose 6-phosphate [RHEA:11140]

Not placed at a step:
Other members. Genes: F3Y22_tig00112281pilonHSYRG00300 (A0A6A2X2T5), F3Y22_tig00112249pilonHSYRG00202 (A0A6A2X3P2), F3Y22_tig00116939pilonHSYRG00281 (A0A6A2XGB1), F3Y22_tig00111877pilonHSYRG00169 (A0A6A2XPY5), F3Y22_tig00111215pilonHSYRG00039 (A0A6A2YUG0), F3Y22_tig00111213pilonHSYRG00484 (A0A6A2YV64), F3Y22_tig00110833pilonHSYRG00057 (A0A6A2ZL78), F3Y22_tig00110450pilonHSYRG01081 (A0A6A3AP31), F3Y22_tig00110346pilonHSYRG00193 (A0A6A3AZF1), F3Y22_tig00110264pilonHSYRG00121 (A0A6A3B531), F3Y22_tig00110020pilonHSYRG00501 (A0A6A3BM39)

Pathway: GDP-alpha-D-mannose biosynthesis (nucleotide-sugar biosynthesis) in Hibiscus syriacus.
